Organism: Manihot esculenta
Source: MapMan bin assignment (MapMan store resource 540)

Genes assigned to this bin (1):
- LOC110609369 (general transcription and DNA repair factor IIH subunit TFB1-1)

MapMan bin: RNA biosynthesis > RNA polymerase II-dependent transcription > transcription initiation > TFIIh basal transcription factor complex > core module > component TFB1
Identifier: 15.3.3.5.1.4
Parent bin: RNA biosynthesis > RNA polymerase II-dependent transcription > transcription initiation > TFIIh basal transcription factor complex > core module
